(R)-mevalonate degradation in Flavobacterium haoranii

Class: Metabolic intermediate metabolism. Proteins placed by automatic annotation (unreviewed entries).

Sub-pathway: (S)-3-hydroxy-3-methylglutaryl-CoA from (R)-mevalonate
Step 1 of 1: hydroxymethylglutaryl-CoA reductase (EC 1.1.1.88). Genes: SAMN05444337_0703 (A0A1M6DPA4)
  (R)-mevalonate + 2 NAD(+) + CoA = (3S)-3-hydroxy-3-methylglutaryl-CoA + 2 NADH + 2 H(+) [RHEA:14833]
